Glycolysis in Pseudobacter ginsenosidimutans

Class: Carbohydrate degradation. Proteins placed by automatic annotation (unreviewed entries).

Sub-pathway: D-glyceraldehyde 3-phosphate and glycerone phosphate from D-glucose
Step 2 of 4: glucose-6-phosphate isomerase (EC 5.3.1.9). Genes: EV199_4963 (A0A4Q7MM86), pgi (EV199_2416, A0A4Q7N633), EV199_4966 (A0A4V2F088)
  alpha-D-glucose 6-phosphate = beta-D-fructose 6-phosphate [RHEA:11816]
Step 3 of 4: 6-phosphofructokinase (EC 2.7.1.11). Genes: pfkA (EV199_0690, A0A4Q7N278)
  beta-D-fructose 6-phosphate + ATP = beta-D-fructose 1,6-bisphosphate + ADP + H(+) [RHEA:16109]
Step 4 of 4: fructose-bisphosphate aldolase (EC 4.1.2.13). Genes: EV199_5434 (A0A4V2EZM9)
  beta-D-fructose 1,6-bisphosphate = D-glyceraldehyde 3-phosphate + dihydroxyacetone phosphate [RHEA:14729]

Sub-pathway: D-glyceraldehyde 3-phosphate from glycerone phosphate
Step 1 of 1: triose-phosphate isomerase (EC 5.3.1.1). Genes: tpiA (EV199_1584, A0A4Q7N401)
  D-glyceraldehyde 3-phosphate = dihydroxyacetone phosphate [RHEA:18585]

Sub-pathway: pyruvate from D-glyceraldehyde 3-phosphate
Step 2 of 5: phosphoglycerate kinase (EC 2.7.2.3). Genes: pgk (EV199_4679, A0A4Q7MXE9)
  (2R)-3-phosphoglycerate + ATP = (2R)-3-phospho-glyceroyl phosphate + ADP [RHEA:14801]
Step 3 of 5: phosphoglycerate mutase (2,3-diphosphoglycerate-dependent) (EC 5.4.2.11); phosphoglycerate mutase (2,3-diphosphoglycerate-independent) (EC 5.4.2.12). Genes: gpmI (EV199_4258, A0A4Q7MWC0)
  (2R)-2-phosphoglycerate = (2R)-3-phosphoglycerate [RHEA:15901]
Step 4 of 5: phosphopyruvate hydratase (EC 4.2.1.11). Genes: eno (EV199_4058, A0A4Q7MY50)
  (2R)-2-phosphoglycerate = phosphoenolpyruvate + H2O [RHEA:10164]
Step 5 of 5: pyruvate kinase (EC 2.7.1.40). Genes: EV199_0689 (A0A4Q7N3B1)
  pyruvate + ATP = phosphoenolpyruvate + ADP + H(+) [RHEA:18157]
